Lateral root development

Organism: Panicum hallii var. hallii ("HAL2")
Source: Plant Reactome R-PHH-9030693; GO: lateral root development (GO:0048527)

Inferred computationally, by protein orthology, from the curated rice pathway; names of forms and residue numbers follow that pathway's proteins.

Parent pathway: Root structure development
Sub-pathways:
- Lateral root initiation (followed by: Lateral root emergence)
- Lateral root emergence

Members (sub-pathways included) (6): GQ55_1G015100, GQ55_3G113500, GQ55_5G156000, GQ55_5G436000, GQ55_9G089800, GQ55_9G155000